# Protein export - Anopheles arabiensis
KEGG pathway aara03060
Organism: Anopheles arabiensis (Eukaryotes > Animals > Insects > Diptera)
Genes are placed on KEGG's reference pathway by orthology. The organism may not use every step.
Class: Genetic Information Processing > Folding, sorting and degradation

## Genes
* OXA1L (120896423): mitochondrial inner membrane protein OXA1L [K03217]
* Srp54k (120895973): signal recognition particle 54 kDa protein [K03106; EC 3.6.5.4]
* Sec61alpha (120904792): protein transport protein Sec61 subunit alpha [K10956]
* 120904402: protein transport protein Sec61 subunit beta-like [K09481]
* 120903789: protein transport protein Sec61 subunit gamma [K07342]
* Trp1 (120905201): translocation protein SEC62 [K12275]
* Sec63 (120894876): translocation protein SEC63 homolog [K09540]
* Hsc70-3 (120897567): LOW QUALITY PROTEIN: endoplasmic reticulum chaperone BiP [K09490; EC 5.6.1.10]
* Srp9 (120898316): signal recognition particle 9 kDa protein [K03109]
* Srp14 (120902492): signal recognition particle 14 kDa protein [K03104]
* Srp72 (120893823): signal recognition particle subunit SRP72 [K03108]
* Srp68 (120896197): signal recognition particle subunit SRP68 [K03107]
* Srp19 (120896027): signal recognition particle 19 kDa protein [K03105]
* SrpRalpha (120904456): signal recognition particle receptor subunit alpha homolog [K13431]
* SrpRbeta (120894875): signal recognition particle receptor subunit beta [K12272]
* 120894092: ATPase ASNA1 homolog [K01551; EC 7.3.2.7, 7.3.-.-]
* 120906161: Golgi to ER traffic protein 4 homolog [K23387]
* 120904759: uncharacterized protein LOC120904759 [K23388]
* 120898009: large proline-rich protein BAG6 isoform X1 [K23390]
* 120896178: small glutamine-rich tetratricopeptide repeat-containing protein beta-like [K16365]
* 120896524: guided entry of tail-anchored proteins factor 1-like [K22384]
* 120894190: transmembrane protein 208 [K27164]
* Spase12 (120898272): signal peptidase complex subunit 1 [K12946; EC 3.4.-.-]
* Spase25 (120902330): signal peptidase complex subunit 2 [K12947; EC 3.4.-.-]
* Spase22-23 (120904122): signal peptidase complex subunit 3 [K12948; EC 3.4.-.-]
* twr (120898118): signal peptidase complex catalytic subunit SEC11A [K13280; EC 3.4.21.89]
* 120894036: mitochondrial inner membrane protease subunit 1 [K09647; EC 3.4.21.-]
* 120897894: mitochondrial inner membrane protease subunit 2 [K09648; EC 3.4.21.-]
